AGORA2 Vibrio parahaemolyticus PCV08 7: Methionine and cysteine metabolism
Organism: Vibrio parahaemolyticus PCV08 7
28 reactions and 55 genes.

reaction | equation | compartment | EC | gene rule | PMID
Methyltransferase | 5 Methyltetrahydropteroyltri L glutamate + S-Adenosyl-L-homocysteine + H+ <-> S-Adenosyl-L-methionine + Tetrahydropteroyltri L glutamate | cytosol | 2.1.1.- | WP_023585301.1 or VPPCV08_RS0115715 or VPPCV08_RS0115640 | -
S-adenosyl-L-methionine:S-adenosyl-L-methionine 3-amino-3-carboxypropyltransferase | 3 S-Adenosyl-L-methionine <-> 3 5-Methylthioadenosine + 4 H+ + Nicotianamine | cytosol | - | VPPCV08_RS0122600 | -
Adenosylhomocysteinase | S-Adenosyl-L-homocysteine + H2O <-> Adenosine + L-homocysteine | cytosol | 3.3.1.1 | WP_023585727.1 or VPPCV08_RS0120585 or VPPCV08_RS0115660 or WP_023585304.1 or WP_023585299.1 or VPPCV08_RS0115625 | -
O-Acetyl-L-homoserine acetate-lyase | O-Acetyl-L-homoserine + Reduced thioredoxin + thiosulfate(2-) <-> Acetate + H+ + L-homocysteine + Sulfite + Oxidized thioredoxin | cytosol | 2.5.1.49 | VPPCV08_RS0123775 or VPPCV08_RS0101780 | -
cysteine synthase (Thiosulfate) | O-Acetyl-L-serine + Reduced thioredoxin + thiosulfate(2-) <-> Acetate + L-cysteine + H+ + Sulfite + Oxidized thioredoxin | cytosol | 2.5.1.47 | VPPCV08_RS0122600 | -
Cysteine Desulfhydrase | L-cysteine + H2O -> Hydrogen sulfide + Ammonium + Pyruvate | cytosol | 4.4.1.1 | VPPCV08_RS0117645 or WP_015296547.1 | -
O-acetylhomoserine (thiol)-lyase | O-Acetyl-L-homoserine + Hydrogen sulfide -> Acetate + H+ + L-homocysteine | cytosol | 2.5.1.49 | 1276919.3.356.peg or 1276919.3.4671.peg | -
Cystathionine Beta-Synthase | L-homocysteine + L-serine -> L-cystathionine + H2O | cytosol | 4.2.1.22 | 1276919.3.3303_7.peg or 1276919.3.4439_5.peg | -
cystathionine b-lyase | L-cystathionine + H2O -> L-homocysteine + Ammonium + Pyruvate | cytosol | 4.4.1.8 | 1276919.3.3512_18.peg | -
Methionine Synthase | 5-Methyltetrahydrofolate + L-homocysteine -> H+ + L-methionine + 5,6,7,8-Tetrahydrofolate | cytosol | 2.1.1.13 | 1276919.3.3622.peg | -
Methionine Adenosyltransferase | ATP + H2O + L-methionine -> S-Adenosyl-L-methionine + phosphate + Diphosphate | cytosol | 2.5.1.6 | VPPCV08_RS0116255 | -
L-methionine-S-oxide reductase, reversible | L-Methionine Sulfoxide + Reduced thioredoxin <-> H2O + L-methionine + Oxidized thioredoxin | cytosol | 1.8.4.13, 1.8.4.14 | VPPCV08_RS0101590 or VPPCV08_RS0102060 or VPPCV08_RS0112585 | -
5 methyltetrahydropteroyltriglutamate homocysteine S methyltransferase | 5 Methyltetrahydropteroyltri L glutamate + L-homocysteine -> L-methionine + Tetrahydropteroyltri L glutamate | cytosol | 2.1.1.14 | 1276919.3.3116_18.peg or 1276919.3.3132_18.peg | -
3-sulfolactate bisulfite-lyase | 3-Sulfolactate <-> H+ + Pyruvate + Sulfite | cytosol | - | WP_023585241.1 or WP_023584370.1 or WP_023584928.1 or VPPCV08_RS0111515 or WP_023584253.1 or WP_005480812.1 or VPPCV08_RS0106515 or VPPCV08_RS0114845 or VPPCV08_RS0115045 or WP_023584371.1 or VPPCV08_RS0106535 | -
3-Mercaptopyruvate:Cyanide Sulfurtransferase | 3-mercaptopyruvate + Sulfite -> Pyruvate + thiosulfate(2-) | cytosol | 2.8.1.2 | VPPCV08_RS0117305 or WP_005495747.1 | -
O-succinylhomoserine lyase reversible | L-cysteine + O-Succinyl-L-homoserine <-> L-cystathionine + H+ + Succinate | cytosol | 4.2.99.9 | WP_017449455.1 or VPPCV08_RS0118970 or WP_023585225.1 | -
cysteine synthase | O-Acetyl-L-serine + Hydrogen sulfide -> Acetate + L-cysteine + H+ | cytosol | 2.5.1.47 | 1276919.3.3303_7.peg or 1276919.3.4439_5.peg | -
O-Acetyl-L-homoserine succinate-lyase (adding cysteine) | O-Acetyl-L-homoserine + L-cysteine -> Acetate + L-cystathionine + H+ | cytosol | 2.5.1.48 | 1276919.3.3773.peg | -
O-succinylhomoserine lyase (H2S), irreversible | Hydrogen sulfide + O-Succinyl-L-homoserine -> H+ + L-homocysteine + Succinate | cytosol | 4.2.99.9 | VPPCV08_RS0123775 | -
S-adenosylhomocysteine nucleosidase reversible | S-Adenosyl-L-homocysteine + H2O <-> Adenine + S-Ribosyl-L-homocysteine | cytosol | 3.2.2.9 | (VPPCV08_RS0111885 or VPPCV08_RS0110900) and (VPPCV08_RS0110900 or VPPCV08_RS0111885) | -
S-ribosylhomocysteine cleavage enzyme | S-Ribosyl-L-homocysteine -> 4,5-dihydroxy-2,3-pentanedione + L-homocysteine | cytosol | 4.4.1.21 | VPPCV08_RS0123090 or WP_005462534.1 | -
homoserine O-succinyltransferase | L-homoserine + Succinyl-CoA -> CoA + O-Succinyl-L-homoserine | cytosol | 2.3.1.46 | 1276919.3.1045.peg | -
O-succinylhomoserine lyase (elimination) | H2O + O-Succinyl-L-homoserine -> 2-Oxobutanoate + H+ + Ammonium + Succinate | cytosol | - | WP_017449455.1 or VPPCV08_RS0118970 or WP_023585225.1 | -
3-Mercaptolactate:NAD+ Oxidoreductase | 3-Mercaptolactate + NAD+ <-> H+ + 3-mercaptopyruvate + NADH | cytosol | 1.1.1.27 | VPPCV08_RS0106330 or VPPCV08_RS0108265 | -
3-Mercaptopyruvate Sulfurtransferase | hydrogen cyanide + 3-mercaptopyruvate -> H+ + Pyruvate + thiocyanate | cytosol | 2.8.1.2 | VPPCV08_RS0117305 or WP_005495747.1 | -
RE3009C | Phosphoadenosine phosphosulfate + Reduced thioredoxin -> 2 H+ + adenosine 3,5-bismonophosphate(4-) + Sulfite + Oxidized thioredoxin | cytosol | - | VPPCV08_RS0118750 and unknown gene | -
Serine acetyltransferase (EC 2.3.1.30) | Acetyl-CoA + L-serine -> O-Acetyl-L-serine + CoA | cytosol | 2.3.1.30 | 1276919.3.1052_4.peg or 1276919.3.252_1.peg | -
L-Serine Ammonia-Lyase Ec:4.3.1.17 | L-serine -> Ammonium + Pyruvate | cytosol | 4.3.1.17 | (VPPCV08_RS0116140 or VPPCV08_RS0101820) and (VPPCV08_RS0116140 or VPPCV08_RS0101820) | -